1777.3 (emmamglass/ProbioticsAndWomensHealth): Tyrosine metabolism
Organism: Mycobacterium gastri
22 reactions and 24 genes.
The model file names no subsystems; reactions are grouped by the subsystem or pathway that their identifiers have in BiGG, VMH, KEGG or MetaCyc, so a group may be only a fragment of its pathway.
The model names genes by KEGG entries, such as mcab:HXZ27_22065. These are probably homologs, not this organism's own genes.

- Maleylpyruvate <=> 3-Fumarylpyruvate in the cytosol. 3-Maleylpyruvate cis-trans-isomerase (EC 5.2.1.2, 5.2.1.4), encoded by mcab:HXZ27_22065 or sbh:SBI_01082.
- 3-Fumarylpyruvate + H2O => Pyruvate + H+ + Fumarate in the cytosol. 3-Fumarylpyruvate Fumarylhydrolase (EC 3.7.1.-, 3.7.1.20, 3.7.1.5), encoded by fal:FRAAL6170.
- Homogentisate + O2 => 4-Maleylacetoacetate + H+ in the cytosol. Homogentisate 1,2-dioxygenase (EC 1.13.11.5), encoded by mfj:MFLOJ_19930.
- L-Adrenaline + H2O + O2 => H2O2 + Methanamine + 3,4-Dihydroxymandelaldehyde in the cytosol. Adrenaline Oxidase (EC 1.4.3.4), encoded by mkn:MKAN_03485 or mkn:MKAN_22055 or mche:BB28_01660.
- 3,4-Dihydroxymandelaldehyde + NADH + H+ <=> 3,4-Dihydroxyphenylethyleneglycol + NAD in the cytosol. 3,4-Dihydroxyphenylglycolaldehyde Reductase (EC 1.1.1.1), encoded by mir:OCQ_50400 or mkn:MKAN_11295 or bts:Btus_1061 or esi:Exig_1536 or rpb:RPB_1148 or mkn:MKAN_00545 or mkn:MKAN_03160 or mkn:MKAN_07995 or mkn:MKAN_22935 or mfj:MFLOJ_58300 or lbj:LBJ_2359 or mmi:MMAR_2782 or mdx:BTO20_12475.
- S-Adenosyl-L-methionine + 3,4-Dihydroxyphenylethyleneglycol <=> 3-Methoxy-4-hydroxyphenylethyleneglycol + S-Adenosyl-homocysteine + H+ in the cytosol. S-Adenosyl-L-methionine:catechol O-methyltransferase (EC 2.1.1.6), encoded by mkn:MKAN_28440.
- S-Adenosyl-L-methionine + L-Adrenaline <=> S-Adenosyl-homocysteine + H+ + L-Metanephrine in the cytosol. Adrenaline O-Methyltransferase (EC 2.1.1.6), encoded by mkn:MKAN_28440.
- Dihydroxymandelic acid + S-Adenosyl-L-methionine <=> Vanillylmandelic acid + S-Adenosyl-homocysteine + H+ in the cytosol. S-Adenosyl-L-methionine:catechol O-methyltransferase (EC 2.1.1.6), encoded by mkn:MKAN_28440.
- S-Adenosyl-L-methionine + Dopamine <=> S-Adenosyl-homocysteine + H+ + 3-Methoxytyramine in the cytosol. RXN6666-7 (EC 2.1.1.6), encoded by mkn:MKAN_28440.
- S-Adenosyl-L-methionine + Homoprotocatechuate <=> Homovanillate + S-Adenosyl-homocysteine + H+ in the cytosol. S-Adenosyl-L-methionine:catechol O-methyltransferase (EC 2.1.1.25, 2.1.1.6), encoded by mkn:MKAN_28440.
- S-Adenosyl-L-methionine + Arterenol <=> S-Adenosyl-homocysteine + H+ + L-Normetanephrine in the cytosol. Noradrenaline O-Methyltransferase (EC 2.1.1.6), encoded by mkn:MKAN_28440.
- L-Normetanephrine + H2O + O2 => 3-Methoxy-4-hydroxyphenylglycolaldehyde + NH3 + H2O2 in the cytosol. Normetanephrine Oxidase (EC 1.4.3.4), encoded by mkn:MKAN_03485 or mkn:MKAN_22055 or mche:BB28_01660.
- 3-Methoxytyramine + H2O + O2 => 3-Methoxy-4-hydroxyphenylacetaldehyde + NH3 + H2O2 in the cytosol. 3-Methoxytyramine:Oxygen Oxidoreductase (Deaminating) (Copper-Containing) (EC 1.4.3.4), encoded by mkn:MKAN_03485 or mkn:MKAN_22055 or mche:BB28_01660.
- L-Metanephrine + H2O + O2 => H2O2 + Methanamine + 3-Methoxy-4-hydroxyphenylglycolaldehyde in the cytosol. Metanephrine Oxidase (EC 1.4.3.4), encoded by mkn:MKAN_03485 or mkn:MKAN_22055 or mche:BB28_01660.
- Dopamine + H2O + O2 => Protocatechuatealdehyde + NH3 + H2O2 in the cytosol. 4-(2-Aminoethyl)-1,2-benzenediol:oxygen (EC 1.4.3.21, 1.4.3.4, 1.4.3.6), encoded by mkn:MKAN_03485 or mkn:MKAN_22055 or mche:BB28_01660.
- Tyramine + H2O + O2 => 4-Hydroxyphenylacetaldehyde + NH3 + H2O2 in the cytosol. Tyramine:oxygen oxidoreductase(deaminating)(flavin-containing) (EC 1.4.3.21, 1.4.3.4, 1.4.3.6), encoded by mkn:MKAN_03485 or mkn:MKAN_22055 or mche:BB28_01660.
- Arterenol + H2O + O2 => NH3 + H2O2 + 3,4-Dihydroxymandelaldehyde in the cytosol. Noradrenaline Oxidase (EC 1.4.3.4), encoded by mkn:MKAN_03485 or mkn:MKAN_22055 or mche:BB28_01660.
- L-Dopa + O2 => 4-(L-Alanin-3-yl)-2-hydroxy-cis,cis-muconate 6-semialdehyde + H+ in the cytosol. 3,4-Dihydroxy-L-Phenylalanine:Oxygen 4,5-Oxidoreductase (Recyclizing) (EC 1.13.11.-, 1.13.11.29), encoded by mtv:RVBD_0781.
- 3-Hydroxyphenylacetate + NADH + O2 + H+ => Homoprotocatechuate + H2O + NAD in the cytosol. 3-Hydroxyphenylacetate,NADH:oxygen oxidoreductase (3-hydroxylating) (EC 1.14.13.3, 1.14.14.9), encoded by plul:FOB45_04645.
- 4-Hydroxyphenylacetate + NADH + O2 + H+ => Homoprotocatechuate + H2O + NAD in the cytosol. 4-hydroxyphenylacetate,NADH:oxygen oxidoreductase (3-hydroxylating) (EC 1.14.13.3, 1.14.14.9), encoded by plul:FOB45_04645.
- 5-Carboxy-2-oxohept-3-enedioate + H+ => 2-Hydroxyhepta-2,4-dienedioate + CO2 in the cytosol. 5-Oxopent-3-ene-1,2,5-tricarboxylate carboxy-lyase (EC 4.1.1.68), encoded by sti:Sthe_2803.
- 2-Oxohept-3-enedioate <=> 2-Hydroxyhepta-2,4-dienedioate in the cytosol. rxn02885 (EC 5.3.2.M1, 5.3.3.-), encoded by sti:Sthe_2803.

Genes: mir:OCQ_50400, mkn:MKAN_11295, bts:Btus_1061, esi:Exig_1536, rpb:RPB_1148, mkn:MKAN_00545, mkn:MKAN_03160, mkn:MKAN_07995, mkn:MKAN_22935, mfj:MFLOJ_58300, lbj:LBJ_2359, mmi:MMAR_2782, mdx:BTO20_12475, fal:FRAAL6170, mcab:HXZ27_22065, sbh:SBI_01082, mfj:MFLOJ_19930, mkn:MKAN_03485, mkn:MKAN_22055, mche:BB28_01660, mtv:RVBD_0781, plul:FOB45_04645, sti:Sthe_2803, mkn:MKAN_28440